# Lysine biosynthesis - Corynebacterium lujinxingii
KEGG pathway cluj00300
Organism: Corynebacterium lujinxingii (Prokaryotes > Bacteria > Actinomycetota > Corynebacterium)
Derived from the reference map by orthology, which does not show that the pathway is active here.
Class: Metabolism > Amino acid metabolism

## Lysine biosynthesis, succinyl-DAP pathway, aspartate => lysine (module M00016, partly present)
1) L-Aspartate => 4-Phospho-L-aspartate. ATP + L-Aspartate <=> ADP + 4-Phospho-L-aspartate (R00480, EC 2.7.2.4). Catalysed by aspartate kinase: IAU68_00685.
2) 4-Phospho-L-aspartate => L-Aspartate 4-semialdehyde. L-Aspartate 4-semialdehyde + Orthophosphate + NADP+ <=> 4-Phospho-L-aspartate + NADPH + H+ (R02291, EC 1.2.1.11). Catalysed by aspartate-semialdehyde dehydrogenase: IAU68_00690.
3) L-Aspartate 4-semialdehyde => (2S,4S)-4-Hydroxy-2,3,4,5-tetrahydrodipicolinate. L-Aspartate 4-semialdehyde + Pyruvate <=> (2S,4S)-4-Hydroxy-2,3,4,5-tetrahydrodipicolinate + H2O (R10147, EC 4.3.3.7). Catalysed by 4-hydroxy-tetrahydrodipicolinate synthase: dapA (IAU68_07300).
4) (2S,4S)-4-Hydroxy-2,3,4,5-tetrahydrodipicolinate => 2,3,4,5-Tetrahydrodipicolinate. 2,3,4,5-Tetrahydrodipicolinate + NAD+ + H2O <=> (2S,4S)-4-Hydroxy-2,3,4,5-tetrahydrodipicolinate + NADH + H+ (R04198, EC 1.17.1.8). Catalysed by 4-hydroxy-tetrahydrodipicolinate reductase: IAU68_07310. Alternatively: 2,3,4,5-Tetrahydrodipicolinate + NADP+ + H2O <=> (2S,4S)-4-Hydroxy-2,3,4,5-tetrahydrodipicolinate + NADPH + H+ (R04199, EC 1.17.1.8). Catalysed by 4-hydroxy-tetrahydrodipicolinate reductase: IAU68_07310.
5) 2,3,4,5-Tetrahydrodipicolinate => N-Succinyl-2-L-amino-6-oxoheptanedioate. Succinyl-CoA + 2,3,4,5-Tetrahydrodipicolinate + H2O <=> CoA + N-Succinyl-2-L-amino-6-oxoheptanedioate (R04365, EC 2.3.1.117). Catalysed by 2,3,4,5-tetrahydropyridine-2,6-dicarboxylate N-succinyltransferase: dapD (IAU68_04535), IAU68_04550.
6) N-Succinyl-2-L-amino-6-oxoheptanedioate <=> N-Succinyl-LL-2,6-diaminoheptanedioate. Reaction R04475. No gene is listed for this step.
7) N-Succinyl-LL-2,6-diaminoheptanedioate => LL-2,6-Diaminoheptanedioate. N-Succinyl-LL-2,6-diaminoheptanedioate + H2O <=> Succinate + LL-2,6-Diaminoheptanedioate (R02734, EC 3.5.1.18). Catalysed by succinyl-diaminopimelate desuccinylase: IAU68_04555.
8) LL-2,6-Diaminoheptanedioate <=> meso-2,6-Diaminoheptanedioate (R02735, EC 5.1.1.7). Catalysed by diaminopimelate epimerase: IAU68_07155.
9) meso-2,6-Diaminoheptanedioate => L-Lysine. meso-2,6-Diaminoheptanedioate <=> L-Lysine + CO2 (R00451, EC 4.1.1.20). Catalysed by diaminopimelate decarboxylase: lysA (IAU68_04855), IAU68_05280.

## Further reactions
meso-2,6-Diaminoheptanedioate => UDP-N-acetylmuramoyl-L-alanyl-gamma-D-glutamyl-meso-2,6-diaminopimelate. ATP + UDP-N-acetylmuramoyl-L-alanyl-D-glutamate + meso-2,6-Diaminoheptanedioate <=> ADP + Orthophosphate + UDP-N-acetylmuramoyl-L-alanyl-gamma-D-glutamyl-meso-2,6-diaminopimelate (R02788, EC 6.3.2.13). Catalysed by UDP-N-acetylmuramoyl-L-alanyl-D-glutamate--2,6-diaminopimelate ligase: IAU68_07975.
UDP-N-acetylmuramoyl-L-alanyl-gamma-D-glutamyl-meso-2,6-diaminopimelate => UDP-N-acetylmuramoyl-L-alanyl-D-glutamyl-6-carboxy-L-lysyl-D-alanyl-D-alanine. ATP + UDP-N-acetylmuramoyl-L-alanyl-gamma-D-glutamyl-meso-2,6-diaminopimelate + D-Alanyl-D-alanine <=> ADP + Orthophosphate + UDP-N-acetylmuramoyl-L-alanyl-D-glutamyl-6-carboxy-L-lysyl-D-alanyl-D-alanine (R04617, EC 6.3.2.10). Catalysed by UDP-N-acetylmuramoyl-tripeptide--D-alanyl-D-alanine ligase: IAU68_07970.
L-Homoserine <=> L-Aspartate 4-semialdehyde. L-Homoserine + NAD+ <=> L-Aspartate 4-semialdehyde + NADH + H+ (R01773, EC 1.1.1.3). Catalysed by homoserine dehydrogenase: IAU68_04860.
L-Homoserine <=> L-Aspartate 4-semialdehyde. L-Homoserine + NADP+ <=> L-Aspartate 4-semialdehyde + NADPH + H+ (R01775, EC 1.1.1.3). Catalysed by homoserine dehydrogenase: IAU68_04860.
